Regulon: ORUFI02G39810 targets (part 1 of 2)
Species: Oryza rufipogon
Database: PlantRegMap
Method: promoter scan with the factor's binding motif, no further support

Genes with the motif in their promoter (3270):
ORUFI01G36980, ORUFI05G25920, ORUFI03G27160, ORUFI06G29420, ORUFI10G05760, ORUFI02G00080, ORUFI02G34610, ORUFI11G12790, ORUFI04G28070, ORUFI01G13780, ORUFI08G05940, ORUFI07G15190, ORUFI01G09850, ORUFI07G00450, ORUFI02G16720, ORUFI12G08190, ORUFI04G27290, ORUFI08G14100, ORUFI01G11850, ORUFI07G11580, EPlORUG00000000398, ORUFI01G01790, ORUFI09G12310, ORUFI05G04980, ORUFI02G38130,
ORUFI06G16770, ORUFI05G26170, ORUFI07G12890, ORUFI07G06400, ORUFI06G26580, ORUFI11G01250, ORUFI08G05930, ORUFI01G25790, ORUFI12G12030, ORUFI12G10940, ORUFI05G23440, ORUFI10G14670, ORUFI09G20440, ORUFI06G09970, ORUFI01G47230, ORUFI06G24520, ORUFI03G19030, ORUFI01G19440, ORUFI05G08200, ORUFI01G01370, ORUFI08G04410, ORUFI07G22480, ORUFI07G13460, ORUFI08G02940, ORUFI05G13620,
ORUFI03G15760, ORUFI02G39750, EPlORUG00000000366, ORUFI02G17560, ORUFI11G03280, ORUFI01G38470, ORUFI02G13290, ORUFI05G20260, ORUFI10G08990, ORUFI04G16150, ORUFI10G00670, ORUFI12G17910, ORUFI03G34630, ORUFI06G25800, ORUFI02G37750, ORUFI07G00790, ORUFI03G13420, EPlORUG00000000354, ORUFI08G05320, ORUFI11G10740, ORUFI04G31170, ORUFI01G47490, ORUFI10G13170, ORUFI11G09020, ORUFI04G31420,
ORUFI02G21780, ORUFI11G00110, ORUFI08G22150, ORUFI10G20000, ORUFI01G29020, ORUFI10G19720, ORUFI04G29380, ORUFI03G15650, ORUFI04G08680, ORUFI10G12150, ORUFI07G21830, ORUFI07G07760, ORUFI02G23550, ORUFI08G10410, ORUFI02G23990, EPlORUG00000000357, ORUFI01G24690, ORUFI09G16000, ORUFI05G18420, ORUFI08G22950, ORUFI05G13190, ORUFI01G47390, ORUFI03G03290, ORUFI11G09140, ORUFI01G20490,
ORUFI06G22740, ORUFI01G20910, ORUFI07G18980, ORUFI05G21270, ORUFI09G13120, ORUFI06G30300, ORUFI03G24890, ORUFI07G16710, ORUFI03G09170, ORUFI03G13290, ORUFI01G02260, ORUFI03G04020, ORUFI09G08210, ORUFI01G01780, ORUFI01G12740, ORUFI10G15460, ORUFI04G06350, ORUFI02G34940, ORUFI08G15360, ORUFI03G35850, ORUFI01G23150, ORUFI03G00350, ORUFI02G29930, ORUFI08G10020, ORUFI06G07610,
ORUFI08G23300, ORUFI06G20890, ORUFI02G17110, ORUFI08G09120, ORUFI05G04630, ORUFI08G24680, ORUFI03G28450, ORUFI03G16800, ORUFI10G07610, ORUFI01G14120, ORUFI10G14150, ORUFI01G06000, ORUFI06G04570, ORUFI02G17300, ORUFI03G39240, ORUFI11G08380, ORUFI11G11090, ORUFI12G05830, ORUFI06G22610, ORUFI09G07960, ORUFI03G37220, ORUFI03G05390, ORUFI02G27590, ORUFI08G10440, ORUFI03G34820,
ORUFI02G20040, ORUFI04G20400, ORUFI10G01030, ORUFI12G19810, ORUFI01G38330, ORUFI02G22700, ORUFI07G26260, ORUFI12G20220, ORUFI05G24230, ORUFI06G11110, ORUFI02G08990, ORUFI10G19760, ORUFI03G08910, ORUFI02G29260, ORUFI02G40030, ORUFI12G03140, ORUFI01G28740, ORUFI06G24410, ORUFI11G17440, ORUFI05G18860, ORUFI02G35010, ORUFI01G14740, ORUFI07G05030, ORUFI11G06460, ORUFI08G21700,
ORUFI10G20100, ORUFI08G03480, ORUFI08G23610, ORUFI12G19010, ORUFI06G09400, ORUFI02G10770, ORUFI12G14230, ORUFI04G24500, ORUFI03G33120, ORUFI08G02830, ORUFI10G06060, ORUFI08G10500, ORUFI07G07550, ORUFI04G09570, EPlORUG00000000361, ORUFI02G21540, ORUFI03G42990, ORUFI09G01010, ORUFI10G15410, ORUFI05G10420, ORUFI03G37980, ORUFI01G34480, ORUFI08G04860, ORUFI06G08820, ORUFI01G12170,
ORUFI07G00160, ORUFI02G37890, ORUFI12G12040, ORUFI11G21740, ORUFI12G13990, ORUFI02G39180, ORUFI01G15560, ORUFI07G00970, ORUFI08G13740, ORUFI05G22790, ORUFI04G12850, ORUFI06G17700, ORUFI05G01400, ORUFI10G10110, ORUFI12G12910, ORUFI02G10430, ORUFI02G03210, ORUFI02G14650, ORUFI11G24750, ORUFI02G08790, ORUFI02G21820, ORUFI08G23710, ORUFI08G20790, ORUFI11G24700, ORUFI10G15100,
ORUFI05G11490, ORUFI05G26960, ORUFI09G19170, ORUFI07G24480, ORUFI01G49020, ORUFI01G17270, ORUFI04G13890, ORUFI11G17570, ORUFI09G19410, ORUFI10G07280, ORUFI12G05620, EPlORUG00000000377, ORUFI06G02420, ORUFI01G44490, ORUFI03G21980, ORUFI07G13860, ORUFI06G11840, ORUFI02G30380, ORUFI07G13670, ORUFI07G04640, ORUFI07G02070, ORUFI08G12090, ORUFI06G25900, ORUFI04G16170, ORUFI05G07870,
ORUFI03G11050, ORUFI06G07220, ORUFI03G37020, ORUFI07G02840, ORUFI05G07040, ORUFI04G26260, ORUFI05G20900, ORUFI11G19580, ORUFI07G13210, ORUFI02G36450, ORUFI12G11980, ORUFI02G08860, ORUFI08G17070, ORUFI02G21570, ORUFI09G18620, ORUFI03G29250, ORUFI03G28200, ORUFI06G11030, ORUFI05G13080, ORUFI11G16330, ORUFI10G10140, ORUFI02G27930, ORUFI06G11890, ORUFI06G07880, ORUFI01G20400,
ORUFI03G22700, ORUFI06G04850, ORUFI09G19650, ORUFI05G00800, ORUFI06G01050, ORUFI06G03710, ORUFI06G25980, ORUFI10G20570, ORUFI02G37080, ORUFI03G40610, ORUFI01G10330, ORUFI01G12690, ORUFI06G16220, ORUFI06G18110, ORUFI01G44090, ORUFI09G18290, ORUFI02G32280, ORUFI08G04480, ORUFI07G25710, ORUFI05G00170, ORUFI12G02170, ORUFI09G01730, ORUFI03G33470, ORUFI01G06900, ORUFI09G17780,
ORUFI11G22450, ORUFI03G35310, ORUFI06G12200, ORUFI05G00350, ORUFI05G21180, ORUFI03G38550, ORUFI09G15380, ORUFI03G23480, ORUFI01G19110, ORUFI01G46460, ORUFI05G13460, ORUFI03G04630, ORUFI02G11010, ORUFI04G21370, ORUFI02G04180, ORUFI05G01540, ORUFI05G24490, ORUFI03G41570, ORUFI07G24950, ORUFI03G20820, ORUFI03G40590, ORUFI08G11350, ORUFI02G19090, ORUFI11G19450, EPlORUG00000001355,
ORUFI03G23100, ORUFI05G01030, ORUFI12G00870, ORUFI02G18270, ORUFI09G11450, ORUFI09G00340, EPlORUG00000000381, ORUFI09G15750, ORUFI05G20440, ORUFI03G19690, ORUFI08G25000, ORUFI03G01540, ORUFI01G38950, ORUFI04G20660, ORUFI06G07600, ORUFI09G03090, ORUFI05G24430, ORUFI09G09770, ORUFI01G11770, ORUFI05G27020, ORUFI11G14760, ORUFI11G20040, ORUFI09G14500, ORUFI02G25730, ORUFI07G12750,
ORUFI05G05930, ORUFI05G14060, ORUFI06G24870, ORUFI03G25650, ORUFI05G08220, ORUFI01G04030, ORUFI10G19650, ORUFI08G20540, ORUFI03G42650, ORUFI11G05540, ORUFI06G15640, ORUFI06G18970, ORUFI09G17490, ORUFI01G35430, ORUFI12G09550, ORUFI02G24180, ORUFI06G19100, ORUFI01G47180, ORUFI02G30780, ORUFI10G04840, ORUFI05G17240, ORUFI12G21370, ORUFI01G05530, ORUFI09G15060, ORUFI02G38580,
ORUFI07G17370, ORUFI02G21450, ORUFI02G21590, EPlORUG00000002731, ORUFI04G06340, ORUFI02G21890, ORUFI03G24660, ORUFI05G15780, ORUFI05G22540, ORUFI08G13180, ORUFI06G05810, ORUFI07G01990, ORUFI10G20500, ORUFI02G03990, ORUFI10G19710, ORUFI05G17620, ORUFI01G17210, ORUFI07G11590, ORUFI03G32440, ORUFI07G26520, ORUFI03G08150, ORUFI10G14540, ORUFI07G25550, ORUFI08G09860, ORUFI02G35800,
ORUFI05G10350, ORUFI02G22910, ORUFI08G24420, ORUFI04G16270, ORUFI01G43930, ORUFI02G32810, ORUFI07G23340, ORUFI02G01150, ORUFI08G26490, ORUFI11G03560, ORUFI08G14830, ORUFI05G24650, ORUFI01G01230, EPlORUG00000000362, ORUFI12G15320, ORUFI01G10280, EPlORUG00000000360, ORUFI07G04080, ORUFI10G12880, ORUFI01G20480, ORUFI07G00010, ORUFI06G03440, ORUFI02G17590, ORUFI07G24050, ORUFI09G14950,
ORUFI06G23950, ORUFI02G20400, ORUFI04G29610, ORUFI02G20710, ORUFI01G07200, ORUFI01G12020, ORUFI01G10510, ORUFI02G02260, ORUFI01G25160, ORUFI01G01840, ORUFI04G03630, ORUFI03G28330, ORUFI02G17720, ORUFI02G32880, ORUFI04G18010, ORUFI02G10490, ORUFI09G04780, ORUFI09G17370, ORUFI01G30800, ORUFI01G42070, ORUFI02G06420, ORUFI06G27280, ORUFI06G00970, ORUFI02G09410, ORUFI06G19120,
ORUFI03G30140, ORUFI11G01850, ORUFI03G02800, ORUFI07G14900, ORUFI03G11000, ORUFI02G33990, ORUFI06G23920, ORUFI11G08700, ORUFI07G27380, ORUFI07G14630, ORUFI04G18220, ORUFI06G07350, EPlORUG00000002458, ORUFI12G03900, ORUFI05G14670, ORUFI12G05710, ORUFI06G14220, ORUFI07G15650, ORUFI02G33310, ORUFI04G02400, ORUFI05G28120, ORUFI05G25050, ORUFI03G06270, ORUFI07G09300, ORUFI04G26360,
ORUFI05G18130, ORUFI09G00190, ORUFI09G17940, ORUFI05G07610, ORUFI02G05990, ORUFI09G04950, ORUFI11G06170, ORUFI02G22610, ORUFI01G22630, ORUFI03G39820, ORUFI03G06290, ORUFI01G43500, ORUFI07G04510, ORUFI01G33010, ORUFI10G18700, ORUFI04G09910, ORUFI05G06180, ORUFI05G28630, ORUFI01G10400, ORUFI12G17650, ORUFI05G30150, ORUFI11G17340, ORUFI08G11340, ORUFI08G13400, ORUFI02G17090,
ORUFI04G12840, ORUFI01G03130, ORUFI08G03620, ORUFI05G12630, ORUFI03G31970, ORUFI03G06000, ORUFI01G46280, ORUFI08G11930, ORUFI12G18740, ORUFI10G20610, ORUFI01G04180, ORUFI05G17550, ORUFI04G26100, ORUFI07G23050, ORUFI08G20880, ORUFI12G01420, ORUFI08G24140, ORUFI02G34250, ORUFI12G20050, EPlORUG00000000217, ORUFI05G09640, ORUFI06G07060, ORUFI03G20690, ORUFI09G13520, ORUFI03G06190,
ORUFI05G10110, ORUFI03G14470, ORUFI04G02790, ORUFI08G20040, ORUFI12G15900, ORUFI05G16530, ORUFI10G03990, ORUFI01G44040, ORUFI08G19580, ORUFI06G11210, ORUFI06G15670, ORUFI03G40650, ORUFI11G18720, ORUFI01G21310, ORUFI02G19320, ORUFI03G10500, ORUFI04G06230, ORUFI01G42760, ORUFI06G09680, ORUFI03G12890, ORUFI06G07620, ORUFI06G14520, ORUFI01G22620, ORUFI02G39220, ORUFI01G43130,
ORUFI08G18120, ORUFI12G11890, ORUFI01G18590, ORUFI02G00310, ORUFI02G37830, ORUFI08G21970, ORUFI06G27940, ORUFI12G14780, ORUFI10G00610, ORUFI03G11960, ORUFI05G05390, ORUFI01G19000, ORUFI07G04020, ORUFI01G40980, ORUFI10G17980, ORUFI04G31290, ORUFI06G19660, ORUFI06G26910, ORUFI08G06350, ORUFI04G32250, ORUFI02G34160, ORUFI11G22660, ORUFI01G23060, ORUFI10G09380, ORUFI01G02040,
ORUFI04G19140, ORUFI10G00480, ORUFI09G15160, ORUFI09G14770, ORUFI01G35630, ORUFI02G06760, ORUFI03G02550, ORUFI06G07720, ORUFI08G14730, ORUFI11G08370, ORUFI03G06500, ORUFI01G42100, ORUFI06G27920, ORUFI11G06030, ORUFI01G29970, ORUFI02G04560, ORUFI11G12910, ORUFI02G03690, ORUFI04G07000, ORUFI11G10170, ORUFI05G24080, ORUFI02G16060, ORUFI05G20680, ORUFI04G03530, ORUFI11G20800,
ORUFI09G12790, ORUFI08G11570, EPlORUG00000000342, ORUFI04G15340, ORUFI12G10880, ORUFI10G03540, ORUFI04G09500, ORUFI10G11600, ORUFI09G10810, ORUFI04G24160, ORUFI10G19260, ORUFI04G21280, ORUFI03G13940, ORUFI01G17740, ORUFI08G20900, ORUFI05G23080, ORUFI02G04570, ORUFI01G19010, ORUFI02G35030, ORUFI11G03040, ORUFI09G16810, ORUFI01G44560, ORUFI12G01910, ORUFI09G00040, ORUFI06G25520,
ORUFI07G20930, ORUFI01G22070, ORUFI03G22020, ORUFI05G20070, ORUFI05G16670, ORUFI01G45660, ORUFI03G17540, ORUFI04G07860, ORUFI04G11600, ORUFI12G01290, ORUFI07G17130, EPlORUG00000002849, ORUFI03G27460, ORUFI02G29220, ORUFI05G18480, ORUFI05G17180, ORUFI10G20540, ORUFI02G02680, ORUFI12G07040, ORUFI07G01140, ORUFI03G41130, ORUFI02G09140, ORUFI05G20690, ORUFI07G13770, ORUFI02G20790,
ORUFI04G20740, ORUFI04G12190, ORUFI03G12990, ORUFI05G27080, ORUFI03G00470, ORUFI11G01370, ORUFI08G22200, ORUFI09G08910, ORUFI11G03120, ORUFI08G15120, ORUFI02G13070, ORUFI04G00030, ORUFI11G09050, ORUFI06G08780, ORUFI06G01840, ORUFI01G07920, ORUFI12G20770, EPlORUG00000002840, ORUFI06G11740, ORUFI12G04150, ORUFI01G13800, ORUFI03G00650, ORUFI08G17840, ORUFI03G39330, ORUFI03G36140,
ORUFI08G21420, ORUFI04G12960, ORUFI12G01220, ORUFI11G05730, ORUFI04G26440, ORUFI12G19710, ORUFI01G14140, ORUFI07G13500, EPlORUG00000000353, EPlORUG00000000386, ORUFI04G23810, ORUFI01G21200, ORUFI01G48590, ORUFI01G29260, ORUFI11G24730, ORUFI01G20730, ORUFI03G37230, ORUFI02G30600, ORUFI03G06360, ORUFI04G27730, ORUFI04G05800, EPlORUG00000000006, ORUFI01G35480, ORUFI09G07810, ORUFI01G11940,
ORUFI05G02760, ORUFI08G23560, ORUFI08G25390, ORUFI05G03940, ORUFI02G12530, ORUFI04G05380, ORUFI11G13050, ORUFI01G18210, ORUFI06G07150, ORUFI07G26610, ORUFI01G26630, ORUFI05G28070, ORUFI09G13690, ORUFI01G46200, ORUFI10G00330, ORUFI01G33820, ORUFI07G22240, ORUFI04G07950, ORUFI01G48120, ORUFI02G07100, ORUFI06G12300, ORUFI02G10500, ORUFI04G31130, ORUFI12G08870, ORUFI01G45270,
ORUFI11G00750, ORUFI02G17310, ORUFI04G22700, ORUFI07G04180, ORUFI05G15620, ORUFI01G05430, ORUFI03G27790, EPlORUG00000000048, ORUFI09G19720, ORUFI10G14660, ORUFI09G17610, ORUFI07G08080, ORUFI01G27200, ORUFI07G03790, ORUFI02G19480, ORUFI09G07890, ORUFI08G21060, ORUFI03G10590, ORUFI07G10190, ORUFI04G03520, ORUFI08G01930, ORUFI04G31350, ORUFI01G09510, ORUFI01G43080, ORUFI03G14320,
ORUFI04G10140, ORUFI05G04760, ORUFI01G36230, ORUFI04G25310, ORUFI03G35440, ORUFI03G11010, ORUFI04G23310, ORUFI07G24910, ORUFI06G13680, ORUFI10G12940, ORUFI09G01270, ORUFI02G00570, ORUFI04G21440, ORUFI10G18730, ORUFI05G23610, ORUFI08G02490, ORUFI07G23080, ORUFI08G01580, ORUFI11G19180, ORUFI04G23600, ORUFI06G03650, ORUFI10G18510, ORUFI06G08260, ORUFI03G33350, ORUFI08G17220,
ORUFI07G23410, ORUFI01G03150, ORUFI04G21290, ORUFI01G35930, ORUFI02G14180, ORUFI09G14420, ORUFI02G33970, ORUFI11G06310, ORUFI02G01640, ORUFI02G09080, ORUFI10G04750, ORUFI01G00030, ORUFI11G07000, ORUFI06G12390, ORUFI05G18220, ORUFI07G24370, ORUFI05G27000, ORUFI03G04280, ORUFI11G17670, ORUFI06G29290, ORUFI01G22310, ORUFI05G01120, ORUFI09G20770, ORUFI10G01390, ORUFI01G04580,
ORUFI03G36970, ORUFI06G02530, ORUFI05G14190, ORUFI08G01410, ORUFI03G06280, ORUFI07G27880, ORUFI05G10950, ORUFI06G02950, ORUFI02G19370, ORUFI03G40140, EPlORUG00000000992, ORUFI05G02650, ORUFI01G22610, ORUFI08G08500, ORUFI04G05970, ORUFI07G15120, ORUFI03G34830, ORUFI02G04240, ORUFI07G23800, ORUFI05G29870, ORUFI01G38930, ORUFI01G32650, ORUFI03G43610, ORUFI01G13670, ORUFI08G17320,
ORUFI12G04870, ORUFI09G03850, ORUFI01G27100, ORUFI08G14620, ORUFI04G22280, ORUFI12G19980, ORUFI05G17520, ORUFI10G10960, ORUFI06G08580, ORUFI10G14480, ORUFI11G10410, ORUFI01G03540, EPlORUG00000002726, ORUFI11G15280, ORUFI05G09420, ORUFI12G07560, ORUFI07G14080, ORUFI09G10410, ORUFI04G07730, ORUFI04G31490, ORUFI03G11830, ORUFI03G13670, ORUFI11G19760, ORUFI01G06440, ORUFI08G23320,
ORUFI12G07430, ORUFI08G25040, ORUFI06G01740, ORUFI04G22370, ORUFI09G06090, ORUFI06G07110, ORUFI05G20100, ORUFI05G02140, ORUFI12G12890, ORUFI01G12510, ORUFI06G06150, ORUFI01G33550, ORUFI06G14280, ORUFI07G23560, ORUFI01G34370, ORUFI11G11650, ORUFI11G17730, ORUFI07G19470, ORUFI05G24390, ORUFI04G11830, ORUFI09G17480, ORUFI02G11480, ORUFI03G33320, ORUFI06G01900, ORUFI09G01990,
ORUFI05G01100, ORUFI06G08730, ORUFI08G23150, ORUFI01G05580, ORUFI09G06770, ORUFI05G17960, ORUFI12G00690, EPlORUG00000000343, EPlORUG00000000348, ORUFI09G06010, ORUFI03G02770, ORUFI02G00690, ORUFI01G32710, ORUFI07G21890, ORUFI01G25620, ORUFI08G22250, ORUFI08G02090, ORUFI08G11800, ORUFI02G20930, ORUFI12G04770, ORUFI08G05630, ORUFI11G08670, ORUFI02G09110, ORUFI04G32090, ORUFI06G09450,
ORUFI06G27750, ORUFI01G37560, ORUFI12G20890, ORUFI04G31510, ORUFI03G28890, ORUFI01G30720, ORUFI08G12750, ORUFI01G40440, ORUFI03G10920, ORUFI12G19060, ORUFI04G09870, ORUFI06G20880, ORUFI08G20530, ORUFI11G18710, ORUFI10G03860, EPlORUG00000003069, ORUFI01G44720, ORUFI06G01730, ORUFI06G10550, ORUFI09G12080, ORUFI07G17980, ORUFI03G30000, ORUFI11G22420, ORUFI12G00250, ORUFI07G23020,
ORUFI04G04370, ORUFI12G20270, ORUFI02G26060, ORUFI03G19640, ORUFI10G16670, ORUFI03G32650, ORUFI08G08330, ORUFI01G32060, ORUFI02G38930, ORUFI01G03670, ORUFI06G21010, ORUFI01G45380, ORUFI09G21850, ORUFI09G14960, ORUFI05G29670, ORUFI03G13430, ORUFI12G04530, ORUFI01G17870, ORUFI07G16320, ORUFI11G09930, ORUFI05G11790, ORUFI02G19130, ORUFI04G13040, ORUFI06G25670, ORUFI03G05300,
ORUFI06G09800, ORUFI08G21040, ORUFI03G33100, ORUFI01G37430, ORUFI04G12970, ORUFI06G21000, ORUFI11G20290, ORUFI06G21280, ORUFI03G34880, ORUFI09G17510, ORUFI02G13780, ORUFI03G42610, ORUFI09G08410, ORUFI03G21140, ORUFI09G10370, ORUFI04G27900, ORUFI08G09070, ORUFI01G35550, ORUFI04G13140, ORUFI10G18900, ORUFI05G10770, ORUFI12G21440, ORUFI05G17020, EPlORUG00000000071, ORUFI12G19410,
ORUFI12G16170, ORUFI02G34070, ORUFI04G11190, ORUFI01G30500, ORUFI07G21660, ORUFI01G20130, ORUFI04G24010, ORUFI02G38860, ORUFI06G14950, ORUFI10G19310, ORUFI11G05080, ORUFI09G02650, ORUFI04G09990, EPlORUG00000000455, ORUFI03G18370, ORUFI10G09790, ORUFI08G04180, ORUFI07G00150, ORUFI01G43790, ORUFI11G25280, ORUFI04G28810, ORUFI10G03960, ORUFI02G18790, ORUFI01G28930, ORUFI02G03020,
ORUFI08G24270, ORUFI01G06470, ORUFI07G18670, ORUFI08G21540, ORUFI02G26210, EPlORUG00000000739, ORUFI12G12880, ORUFI08G05490, ORUFI01G43030, ORUFI02G09100, ORUFI03G37290, ORUFI03G11320, ORUFI01G05540, ORUFI12G12950, ORUFI02G17080, ORUFI02G29540, ORUFI07G04340, ORUFI05G00630, ORUFI10G18950, ORUFI01G11520, ORUFI03G00420, ORUFI05G23380, ORUFI09G16190, ORUFI03G23590, ORUFI04G16770,
ORUFI10G19630, ORUFI03G07920, ORUFI06G00370, ORUFI03G37530, ORUFI03G20040, ORUFI04G17910, ORUFI07G16740, ORUFI11G17890, ORUFI02G39630, ORUFI09G16280, ORUFI01G17100, ORUFI06G14570, ORUFI06G14060, ORUFI04G11980, ORUFI03G15140, ORUFI11G22910, ORUFI05G11600, ORUFI01G06830, ORUFI06G25920, ORUFI04G05340, ORUFI07G20100, ORUFI10G09200, ORUFI08G14400, ORUFI07G26490, ORUFI05G01060,
ORUFI12G17950, ORUFI05G00030, ORUFI05G06780, ORUFI04G13310, ORUFI01G48550, ORUFI06G15820, ORUFI08G09400, ORUFI08G24160, ORUFI01G21390, ORUFI06G27620, ORUFI10G08330, ORUFI08G09910, ORUFI06G23040, ORUFI08G07090, ORUFI04G08520, ORUFI07G04450, ORUFI05G07290, ORUFI01G26060, ORUFI01G29240, ORUFI02G32490, ORUFI01G30980, ORUFI10G14590, EPlORUG00000002685, EPlORUG00000000345, ORUFI02G38980,
EPlORUG00000000344, ORUFI11G06300, ORUFI11G14390, ORUFI03G09890, ORUFI05G01250, ORUFI04G21920, ORUFI03G06100, ORUFI08G22180, ORUFI10G00240, ORUFI10G12260, ORUFI09G05180, ORUFI04G16910, ORUFI06G30080, ORUFI07G05640, ORUFI05G13990, ORUFI06G29200, ORUFI12G16400, ORUFI05G03740, ORUFI07G20980, ORUFI10G14130, ORUFI10G20240, ORUFI12G08790, ORUFI09G11770, ORUFI03G02130, ORUFI04G17670,
ORUFI01G39160, ORUFI06G00460, ORUFI08G21730, ORUFI04G12740, ORUFI07G14480, ORUFI07G09180, ORUFI08G00590, ORUFI06G04120, ORUFI07G21120, ORUFI01G20260, ORUFI01G12330, ORUFI07G02290, ORUFI06G22370, ORUFI12G10030, ORUFI06G19900, ORUFI10G18860, ORUFI11G17640, ORUFI11G12840, ORUFI02G20000, ORUFI03G14770, ORUFI09G09390, ORUFI10G06830, EPlORUG00000000539, ORUFI06G04990, ORUFI04G01150,
ORUFI11G15200, ORUFI05G12760, ORUFI02G27420, ORUFI02G07590, ORUFI05G01910, ORUFI12G04400, ORUFI02G07350, ORUFI01G42010, ORUFI06G17340, ORUFI01G15470, ORUFI05G06990, ORUFI01G42820, ORUFI03G21400, ORUFI01G11050, ORUFI01G45250, ORUFI07G20390, ORUFI06G25010, ORUFI04G16480, ORUFI05G29010, ORUFI04G24170, ORUFI09G17450, ORUFI06G28010, ORUFI07G16200, ORUFI12G11300, ORUFI06G11300,
ORUFI03G42430, ORUFI07G07710, ORUFI05G18280, ORUFI10G19660, ORUFI01G44790, ORUFI02G03650, ORUFI06G12760, ORUFI01G48770, ORUFI08G15200, ORUFI08G16210, ORUFI02G21900, ORUFI08G03740, ORUFI04G01750, ORUFI12G21150, ORUFI12G18800, ORUFI04G08120, ORUFI06G00990, ORUFI04G03320, ORUFI05G04790, ORUFI03G13920, ORUFI07G13100, ORUFI01G36090, ORUFI11G21540, ORUFI03G40250, ORUFI10G19770,
ORUFI02G00730, ORUFI05G01160, ORUFI03G09490, ORUFI03G36260, ORUFI01G49180, ORUFI01G07110, ORUFI06G11920, ORUFI09G11020, ORUFI01G11390, ORUFI04G11680, ORUFI04G27000, ORUFI07G24840, ORUFI01G46940, ORUFI09G07770, ORUFI07G13510, ORUFI08G20470, ORUFI09G00430, ORUFI09G03250, ORUFI10G10910, ORUFI03G22940, ORUFI12G14150, ORUFI01G34380, ORUFI08G22850, ORUFI09G13540, ORUFI10G20450,
ORUFI03G17350, ORUFI06G18340, ORUFI11G02860, ORUFI09G03720, ORUFI05G28010, ORUFI02G15670, ORUFI03G15040, ORUFI12G07580, ORUFI11G08110, ORUFI01G27340, ORUFI11G21170, ORUFI01G06080, ORUFI09G12190, ORUFI07G06170, ORUFI06G06840, ORUFI08G06590, ORUFI02G36130, ORUFI04G04020, ORUFI01G07950, ORUFI05G12660, ORUFI12G13140, ORUFI11G02330, ORUFI05G12430, ORUFI03G06650, ORUFI07G10440,
ORUFI03G39740, ORUFI03G37690, ORUFI01G49000, ORUFI02G27400, ORUFI03G41770, ORUFI08G19200, ORUFI03G25270, ORUFI07G23590, ORUFI02G35350, ORUFI04G25430, ORUFI04G22360, ORUFI12G21650, ORUFI06G00110, ORUFI02G08180, ORUFI07G05990, ORUFI02G33710, ORUFI07G19160, ORUFI11G25740, ORUFI02G31160, ORUFI03G27850, EPlORUG00000000382, ORUFI03G25320, ORUFI06G20990, ORUFI01G42810, ORUFI07G03460,
ORUFI04G13180, ORUFI01G01260, ORUFI04G05960, ORUFI03G36310, ORUFI01G49340, ORUFI10G20630, ORUFI12G11330, ORUFI08G11900, ORUFI11G06920, ORUFI03G38940, ORUFI07G05800, ORUFI08G08480, ORUFI09G12610, ORUFI02G27890, ORUFI03G17010, ORUFI04G17620, ORUFI05G15700, ORUFI02G29200, ORUFI11G17720, ORUFI07G09970, ORUFI02G26040, ORUFI05G13910, ORUFI05G22310, ORUFI06G22480, ORUFI05G07580,
ORUFI03G10510, ORUFI03G34410, ORUFI04G23690, ORUFI05G12560, ORUFI10G18560, ORUFI05G29750, ORUFI12G14740, ORUFI03G17520, ORUFI11G18860, ORUFI12G16440, ORUFI04G09440, ORUFI04G26480, ORUFI08G01280, ORUFI10G10180, ORUFI08G13250, ORUFI04G15200, ORUFI05G20280, ORUFI04G07370, ORUFI05G00700, ORUFI02G36680, ORUFI03G01000, ORUFI10G13750, ORUFI12G12540, ORUFI06G09860, ORUFI05G12720,
ORUFI07G14410, ORUFI01G10800, ORUFI12G04690, ORUFI02G01570, ORUFI02G13710, ORUFI07G24020, ORUFI02G12040, ORUFI05G06880, ORUFI02G13620, ORUFI11G10790, ORUFI01G44100, ORUFI11G09340, ORUFI04G01440, ORUFI07G27330, ORUFI03G18680, ORUFI10G15650, ORUFI02G30790, ORUFI11G23040, ORUFI05G24300, ORUFI12G17060, ORUFI06G15270, ORUFI04G13380, ORUFI03G22360, ORUFI11G17550, ORUFI03G21280,
ORUFI07G02170, ORUFI06G09540, ORUFI03G34930, ORUFI05G07140, ORUFI11G17100, ORUFI10G18660, ORUFI08G17210, ORUFI07G19100, ORUFI02G12710, ORUFI12G18820, ORUFI07G08520, ORUFI01G37850, ORUFI05G26270, ORUFI02G36970, ORUFI04G05350, ORUFI08G02650, ORUFI05G16450, ORUFI12G19270, ORUFI08G19850, ORUFI02G10760, ORUFI02G13590, ORUFI11G17620, ORUFI11G22870, ORUFI12G08070, ORUFI03G21730,
ORUFI07G05650, ORUFI01G28790, ORUFI06G11280, ORUFI04G05940, ORUFI08G22000, ORUFI10G20290, ORUFI03G35140, ORUFI04G19150, ORUFI10G18710, ORUFI01G11460, ORUFI03G37740, EPlORUG00000002337, ORUFI05G05540, ORUFI03G04800, ORUFI05G07370, ORUFI05G02110, ORUFI09G18610, ORUFI03G15830, ORUFI05G11560, ORUFI03G17670, ORUFI02G28520, ORUFI08G06960, ORUFI04G03140, ORUFI09G05500, ORUFI09G04920,
ORUFI01G21810, ORUFI04G25510, ORUFI10G00850, ORUFI06G28510, ORUFI06G25160, ORUFI04G31400, ORUFI05G07160, ORUFI09G03900, ORUFI03G30380, ORUFI08G06810, ORUFI05G28110, ORUFI03G25130, ORUFI02G27440, ORUFI03G36280, ORUFI04G22940, ORUFI06G05950, ORUFI04G31560, ORUFI01G04990, ORUFI11G12250, ORUFI06G05180, ORUFI07G12250, ORUFI03G00840, ORUFI04G12130, ORUFI05G09300, ORUFI03G03600,
ORUFI04G21660, ORUFI01G03850, ORUFI10G08190, ORUFI01G13540, ORUFI09G03870, ORUFI04G22130, ORUFI05G18600, ORUFI02G22510, ORUFI01G49300, ORUFI05G01180, ORUFI09G01550, ORUFI06G20850, ORUFI08G08360, ORUFI01G48480, ORUFI05G21810, ORUFI12G00550, ORUFI02G27520, ORUFI03G23470, ORUFI01G43640, ORUFI01G26120, ORUFI05G06750, ORUFI07G09510, ORUFI01G39600, ORUFI03G02220, ORUFI10G19610,
ORUFI12G02040, ORUFI01G02130, ORUFI06G21600, ORUFI02G17650, ORUFI03G12920, ORUFI04G00570, ORUFI05G11610, ORUFI06G27050, EPlORUG00000001535, ORUFI05G14480, ORUFI08G17760, ORUFI08G18920, ORUFI08G21910, ORUFI02G25950, ORUFI11G06050, ORUFI08G22990, ORUFI06G04260, ORUFI01G23210, ORUFI05G28040, ORUFI03G15440, ORUFI01G24540, ORUFI07G00610, ORUFI06G01820, ORUFI08G07370, ORUFI07G09810,
ORUFI08G13390, ORUFI10G02090, ORUFI05G06970, ORUFI03G35320, ORUFI11G14020, ORUFI09G13200, ORUFI04G23020, ORUFI07G06510, EPlORUG00000001530, ORUFI04G29670, ORUFI06G25960, ORUFI07G26070, ORUFI11G25480, ORUFI05G29030, ORUFI03G40890, ORUFI12G04090, ORUFI10G11140, ORUFI02G05390, ORUFI01G12060, ORUFI01G01520, ORUFI05G26110, ORUFI03G11390, ORUFI01G09050, ORUFI01G24980, ORUFI03G42480,
ORUFI10G03020, ORUFI03G11360, EPlORUG00000003162, ORUFI08G23550, ORUFI05G18040, ORUFI03G18160, ORUFI11G02200, ORUFI05G13820, ORUFI01G11090, ORUFI04G11170, ORUFI11G24380, ORUFI06G24570, ORUFI03G13200, EPlORUG00000002935, ORUFI10G04190, ORUFI06G18150, ORUFI03G22960, ORUFI09G17440, ORUFI03G21880, ORUFI06G20250, ORUFI01G48620, ORUFI09G05330, ORUFI02G17510, ORUFI11G20440, ORUFI05G11880,
ORUFI09G20830, ORUFI02G21460, ORUFI06G08190, ORUFI03G12300, ORUFI02G02820, ORUFI01G41950, ORUFI06G07780, ORUFI08G12280, ORUFI03G24350, ORUFI03G33020, ORUFI04G25030, ORUFI05G13590, ORUFI12G20900, ORUFI04G28830, ORUFI01G22300, ORUFI06G21920, ORUFI02G05000, ORUFI01G21620, ORUFI07G14050, ORUFI04G16060, ORUFI03G41550, ORUFI01G23780, ORUFI08G10210, ORUFI03G20460, ORUFI12G05510,
ORUFI12G21380, ORUFI07G19110, ORUFI03G38950, ORUFI03G02160, ORUFI11G15990, ORUFI06G07300, ORUFI04G13950, ORUFI03G22400, ORUFI08G18390, ORUFI08G02820, ORUFI04G18850, ORUFI06G25410, ORUFI04G17380, EPlORUG00000000302, ORUFI12G17920, ORUFI05G14020, ORUFI07G22200, ORUFI01G13660, ORUFI03G28600, ORUFI02G09270, ORUFI07G08480, ORUFI05G14900, ORUFI06G28270, ORUFI02G31450, ORUFI06G25530,
ORUFI05G23180, ORUFI10G10100, ORUFI11G03540, ORUFI11G25530, ORUFI04G17210, ORUFI08G11110, ORUFI02G29980, ORUFI07G02310, ORUFI08G05110, ORUFI08G22590, ORUFI03G29430, ORUFI08G25770, ORUFI03G17200, ORUFI08G12570, ORUFI03G00850, ORUFI03G27030, ORUFI12G03200, ORUFI01G31220, ORUFI02G27360, ORUFI10G14140, ORUFI09G18730, ORUFI04G16930, ORUFI02G13240, ORUFI10G01090, ORUFI02G30540,
ORUFI04G04150, ORUFI06G00380, ORUFI06G22880, ORUFI01G20790, ORUFI09G11060, ORUFI11G17500, ORUFI01G14030, ORUFI02G07610, ORUFI01G10620, ORUFI12G17840, ORUFI02G29250, ORUFI09G02950, ORUFI03G19340, ORUFI05G25060, ORUFI03G31190, ORUFI06G11440, ORUFI01G17820, ORUFI01G12830, ORUFI03G25100, ORUFI11G08120, ORUFI06G20240, ORUFI01G06860, ORUFI03G10300, ORUFI07G04310, ORUFI11G02040,
ORUFI07G15580, ORUFI08G13730, ORUFI07G25980, ORUFI04G28980, ORUFI12G04490, ORUFI05G04460, ORUFI02G20010, ORUFI01G01450, ORUFI09G16350, EPlORUG00000000825, ORUFI01G45650, ORUFI11G20030, ORUFI10G07020, ORUFI04G01490, ORUFI01G19610, ORUFI03G32610, ORUFI11G18400, ORUFI03G10690, ORUFI04G15730, ORUFI06G02350, ORUFI04G18620, ORUFI02G11130, ORUFI07G14170, ORUFI12G20880, ORUFI09G06270,
ORUFI06G04090, ORUFI04G19810, ORUFI04G27310, ORUFI03G18400, ORUFI10G12950, ORUFI11G02730, ORUFI09G14370, ORUFI03G33270, ORUFI01G30490, EPlORUG00000000349, ORUFI08G06040, ORUFI06G09810, ORUFI05G23890, ORUFI01G04920, ORUFI08G10850, ORUFI12G11790, ORUFI02G07500, ORUFI03G29520, ORUFI01G47530, ORUFI11G23560, ORUFI05G04650, EPlORUG00000000379, ORUFI05G20700, ORUFI02G02630, ORUFI08G00390
